RNA degradation - Brassica napus (rape)
KEGG pathway bna03018
Organism: Brassica napus (rape) (Eukaryotes > Plants > Eudicots > Mustard family)
Derived from the reference map by orthology, which does not show that the pathway is active here.
Class: Genetic Information Processing > Folding, sorting and degradation

Interactions and regulation (reference wiring, genes placed by orthology)
  106345734 [PABPC] group (106345734 [PABPC], 106349690 [PABPC], 106354168 [PABPC], 106357041 [PABPC], 106358331 [PABPC], 106361048 [PABPC], 106361076 [PABPC], 106367844 [PABPC], 106368650 [PABPC], 106370353 [PABPC], 106380470 [PABPC], 106381077 [PABPC], 106388866 [PABPC], 106390715 [PABPC], 106391056 [PABPC], 106402581 [PABPC], 106402595 [PABPC], 106404200 [PABPC], 106405233 [PABPC], 106405950 [PABPC], 106415397 [PABPC], 106417220 [PABPC], 106418493 [PABPC], 106421407 [PABPC], 106421516 [PABPC], 106422523 [PABPC], 106425946 [PABPC], 106428339 [PABPC], 106432291 [PABPC], 106434221 [PABPC], 106439864 [PABPC], 106445642 [PABPC], 106446466 [PABPC], 106452213 [PABPC], 106454018 [PABPC], 111200716 [PABPC], 111204605 [PABPC], 111215162 [PABPC], 125578426 [PABPC], 125596826 [PABPC]) activates 106347687 [CNOT7_8] group (106347687 [CNOT7_8], 106351368 [CNOT7_8], 106354824 [CNOT7_8], 106363165 [CNOT7_8], 106371662 [CNOT7_8], 106372440 [CNOT7_8], 106381560 [CNOT7_8], 106384754 [CNOT7_8], 106386952 [CNOT7_8], 106392717 [CNOT7_8], 106396709 [CNOT7_8], 106396867 [CNOT7_8], 106409881 [CNOT7_8], 106415634 [CNOT7_8], 106419568 [CNOT7_8], 106420119 [CNOT7_8], 106425073 [CNOT7_8], 106427348 [CNOT7_8], 106429712 [CNOT7_8], 106430762 [CNOT7_8], 106438373 [CNOT7_8], 106442845 [CNOT7_8], 106442846 [CNOT7_8], 106451331 [CNOT7_8], 111198017 [CNOT7_8], 111210608 [CNOT7_8], 111211454 [CNOT7_8], 125577598 [CNOT7_8], 125586953 [CNOT7_8]).

Genes
  106359929: ATP-dependent 6-phosphofructokinase 5 [K00850; EC 2.7.1.11]
  106361379: ATP-dependent 6-phosphofructokinase 5 [K00850; EC 2.7.1.11]
  106365546: ATP-dependent 6-phosphofructokinase 6-like [K00850; EC 2.7.1.11]
  106368673: ATP-dependent 6-phosphofructokinase 5 [K00850; EC 2.7.1.11]
  106371466: ATP-dependent 6-phosphofructokinase 7 [K00850; EC 2.7.1.11]
  106375323: ATP-dependent 6-phosphofructokinase 6 [K00850; EC 2.7.1.11]
  106375458: ATP-dependent 6-phosphofructokinase 1-like isoform X2 [K00850; EC 2.7.1.11]
  106381271: ATP-dependent 6-phosphofructokinase 1-like isoform X2 [K00850; EC 2.7.1.11]
  106384186: ATP-dependent 6-phosphofructokinase 5 [K00850; EC 2.7.1.11]
  106386063: ATP-dependent 6-phosphofructokinase 5 [K00850; EC 2.7.1.11]
  106387449: ATP-dependent 6-phosphofructokinase 7-like [K00850; EC 2.7.1.11]
  106396415: ATP-dependent 6-phosphofructokinase 1 isoform X2 [K00850; EC 2.7.1.11]
  106397275: ATP-dependent 6-phosphofructokinase 3-like [K00850; EC 2.7.1.11]
  106400744: ATP-dependent 6-phosphofructokinase 4 [K00850; EC 2.7.1.11]
  106401306: ATP-dependent 6-phosphofructokinase 2 [K00850; EC 2.7.1.11]
  106410347: ATP-dependent 6-phosphofructokinase 2 [K00850; EC 2.7.1.11]
  106415835: ATP-dependent 6-phosphofructokinase 5 [K00850; EC 2.7.1.11]
  106418226: ATP-dependent 6-phosphofructokinase 7-like [K00850; EC 2.7.1.11]
  106429174: ATP-dependent 6-phosphofructokinase 7 [K00850; EC 2.7.1.11]
  106432840: ATP-dependent 6-phosphofructokinase 7 [K00850; EC 2.7.1.11]
  106436268: ATP-dependent 6-phosphofructokinase 7 [K00850; EC 2.7.1.11]
  106444275: ATP-dependent 6-phosphofructokinase 3 isoform X1 [K00850; EC 2.7.1.11]
  111214456: ATP-dependent 6-phosphofructokinase 3 isoform X1 [K00850; EC 2.7.1.11]
  125607082: ATP-dependent 6-phosphofructokinase 4, chloroplastic-like isoform X1 [K00850; EC 2.7.1.11]
  106372102: polyribonucleotide nucleotidyltransferase 2, mitochondrial-like isoform X1 [K00962; EC 2.7.7.8]
  106384806: polyribonucleotide nucleotidyltransferase 2, mitochondrial [K00962; EC 2.7.7.8]
  106416529: polyribonucleotide nucleotidyltransferase 2, mitochondrial isoform X1 [K00962; EC 2.7.7.8]
  106416607: polyribonucleotide nucleotidyltransferase 2, mitochondrial [K00962; EC 2.7.7.8]
  106418130: polyribonucleotide nucleotidyltransferase 1, chloroplastic [K00962; EC 2.7.7.8]
  106424137: polyribonucleotide nucleotidyltransferase 2, mitochondrial [K00962; EC 2.7.7.8]
  106431657: polyribonucleotide nucleotidyltransferase 2, mitochondrial [K00962; EC 2.7.7.8]
  106438964: polyribonucleotide nucleotidyltransferase 1, chloroplastic-like [K00962; EC 2.7.7.8]
  106447612: polyribonucleotide nucleotidyltransferase 1, chloroplastic [K00962; EC 2.7.7.8]
  125583349: polyribonucleotide nucleotidyltransferase 1, chloroplastic-like [K00962; EC 2.7.7.8]
  125587865: polyribonucleotide nucleotidyltransferase 1, chloroplastic-like [K00962; EC 2.7.7.8]
  106366680: poly(A)-specific ribonuclease PARN-like [K01148; EC 3.1.13.4]
  106402671: poly(A)-specific ribonuclease PARN-like [K01148; EC 3.1.13.4]
  106415384: poly(A)-specific ribonuclease PARN isoform X1 [K01148; EC 3.1.13.4]
  125610054: poly(A)-specific ribonuclease PARN-like isoform X1 [K01148; EC 3.1.13.4]
  106349092: bifunctional enolase 2/transcriptional activator-like [K01689; EC 4.2.1.11]
  106354320: enolase 1 [K01689; EC 4.2.1.11]
  106354361: enolase 1 [K01689; EC 4.2.1.11]
  106367800: bifunctional enolase 2/transcriptional activator [K01689; EC 4.2.1.11]
  106391483: bifunctional enolase 2/transcriptional activator [K01689; EC 4.2.1.11]
  106396272: bifunctional enolase 2/transcriptional activator [K01689; EC 4.2.1.11]
  106411976: enolase 1 [K01689; EC 4.2.1.11]
  106437895: bifunctional enolase 2/transcriptional activator-like isoform X1 [K01689; EC 4.2.1.11]
  106451107: bifunctional enolase 2/transcriptional activator [K01689; EC 4.2.1.11]
  106451514: cytosolic enolase 3-like [K01689; EC 4.2.1.11]
  106451524: cytosolic enolase 3 [K01689; EC 4.2.1.11]
  111212059: bifunctional enolase 2/transcriptional activator-like [K01689; EC 4.2.1.11]
  125585642: bifunctional enolase 2\/transcriptional activator [K01689; EC 4.2.1.11]
  125598284: bifunctional enolase 2\/transcriptional activator-like [K01689; EC 4.2.1.11]
  125609438: cytosolic enolase 3 [K01689; EC 4.2.1.11]
  106371278: terminal nucleotidyltransferase 4B-like [K03514; EC 2.7.7.19]
  106417366: terminal nucleotidyltransferase 4B [K03514; EC 2.7.7.19]
  106353114: exosome complex component RRP45A [K03678]
  106412057: exosome complex component RRP45A [K03678]
  106412182: exosome complex component RRP45A-like isoform X1 [K03678]
  106452577: exosome complex component RRP45A isoform X1 [K03678]
  106401423: exosome complex component RRP4 homolog [K03679]
  106422939: exosome complex component RRP4 homolog [K03679]
  106390008: putative exosome complex component rrp40 [K03681]
  111199733: putative exosome complex component rrp40 [K03681]
  106361387: heat shock 70 kDa protein 9, mitochondrial-like [K04043]
  106382934: heat shock 70 kDa protein 10, mitochondrial-like isoform X1 [K04043]
  106384930: heat shock 70 kDa protein 10, mitochondrial [K04043]
  106385334: heat shock 70 kDa protein 10, mitochondrial isoform X1 [K04043]
  106389759: heat shock 70 kDa protein 9, mitochondrial [K04043]
  106426838: heat shock 70 kDa protein 9, mitochondrial [K04043]
  106430600: heat shock 70 kDa protein 10, mitochondrial [K04043]
  106436763: heat shock 70 kDa protein 9, mitochondrial-like [K04043]
  125605086: heat shock 70 kDa protein 9, mitochondrial-like [K04043]
  106352579: ruBisCO large subunit-binding protein subunit alpha, chloroplastic [K04077; EC 5.6.1.7]
  106357512: chaperonin 60 subunit beta 2, chloroplastic-like [K04077; EC 5.6.1.7]
  106360356: ruBisCO large subunit-binding protein subunit beta, chloroplastic [K04077; EC 5.6.1.7]
  106361248: ruBisCO large subunit-binding protein subunit beta, chloroplastic-like [K04077; EC 5.6.1.7]
  106363846: chaperonin CPN60, mitochondrial [K04077; EC 5.6.1.7]
  106367470: chaperonin CPN60-like 1, mitochondrial [K04077; EC 5.6.1.7]
  106373917: chaperonin CPN60-like 1, mitochondrial [K04077; EC 5.6.1.7]
  106387441: chaperonin 60 subunit beta 3, chloroplastic [K04077; EC 5.6.1.7]
  106388026: chaperonin CPN60, mitochondrial-like [K04077; EC 5.6.1.7]
  106388092: chaperonin 60 subunit alpha 2, chloroplastic [K04077; EC 5.6.1.7]
  106389120: chaperonin 60 subunit beta 2, chloroplastic [K04077; EC 5.6.1.7]
  106389157: chaperonin CPN60-like 2, mitochondrial [K04077; EC 5.6.1.7]
  106390458: chaperonin CPN60-like 2, mitochondrial [K04077; EC 5.6.1.7]
  106390948: chaperonin 60 subunit beta 2, chloroplastic [K04077; EC 5.6.1.7]
  106400776: ruBisCO large subunit-binding protein subunit alpha, chloroplastic-like isoform X1 [K04077; EC 5.6.1.7]
  106401321: uncharacterized protein LOC106401321 isoform X2 [K04077; EC 5.6.1.7]
  106405587: ruBisCO large subunit-binding protein subunit beta, chloroplastic-like [K04077; EC 5.6.1.7]
  106406567: chaperonin 60 subunit beta 3, chloroplastic [K04077; EC 5.6.1.7]
  106415390: chaperonin CPN60, mitochondrial [K04077; EC 5.6.1.7]
  106416008: chaperonin 60 subunit beta 4, chloroplastic-like isoform X1 [K04077; EC 5.6.1.7]
  106423897: ruBisCO large subunit-binding protein subunit alpha, chloroplastic [K04077; EC 5.6.1.7]
  106425605: chaperonin 60 subunit beta 4, chloroplastic isoform X1 [K04077; EC 5.6.1.7]
  106431421: chaperonin 60 subunit alpha 2, chloroplastic [K04077; EC 5.6.1.7]
  106437653: chaperonin 60 subunit beta 3, chloroplastic [K04077; EC 5.6.1.7]
  106437789: chaperonin CPN60, mitochondrial [K04077; EC 5.6.1.7]
  106444543: chaperonin 60 subunit beta 2, chloroplastic [K04077; EC 5.6.1.7]
  106446727: ruBisCO large subunit-binding protein subunit alpha, chloroplastic-like [K04077; EC 5.6.1.7]
  106447140: chaperonin CPN60-like 1, mitochondrial [K04077; EC 5.6.1.7]
  106451144: chaperonin CPN60-like 1, mitochondrial [K04077; EC 5.6.1.7]
  106452278: chaperonin 60 subunit beta 2, chloroplastic-like isoform X1 [K04077; EC 5.6.1.7]
  111206103: ruBisCO large subunit-binding protein subunit alpha, chloroplastic-like [K04077; EC 5.6.1.7]
  111213598: ruBisCO large subunit-binding protein subunit beta, chloroplastic-like [K04077; EC 5.6.1.7]
  125577231: ruBisCO large subunit-binding protein subunit beta, chloroplastic isoform X1 [K04077; EC 5.6.1.7]
  125580922: chaperonin CPN60-like 2, mitochondrial [K04077; EC 5.6.1.7]
  125606889: ruBisCO large subunit-binding protein subunit alpha, chloroplastic-like isoform X1 [K04077; EC 5.6.1.7]
  125607041: chaperonin CPN60, mitochondrial-like [K04077; EC 5.6.1.7]
  125609464: ruBisCO large subunit-binding protein subunit beta, chloroplastic-like [K04077; EC 5.6.1.7]
  106426214: exosome complex component CSL4 [K07573]
  111199501: exosome complex component CSL4-like [K07573]
  106346494: uncharacterized protein LOC106346494 isoform X2 [K10643; EC 2.3.2.27]
  106347511: uncharacterized protein DDB_G0283357 [K10643; EC 2.3.2.27]
  106358597: uncharacterized protein LOC106358597 [K10643; EC 2.3.2.27]
  106386871: uncharacterized protein LOC106386871 isoform X3 [K10643; EC 2.3.2.27]
  106386873: uncharacterized protein LOC106386873 isoform X4 [K10643; EC 2.3.2.27]
  106415677: uncharacterized protein LOC106415677 isoform X1 [K10643; EC 2.3.2.27]
  106419711: uncharacterized protein LOC106419711 isoform X1 [K10643; EC 2.3.2.27]
  106419712: agglutinin-like protein 5 isoform X1 [K10643; EC 2.3.2.27]
  106446890: uncharacterized protein LOC106446890 isoform X1 [K10643; EC 2.3.2.27]
  111212893: uncharacterized protein LOC111212893 [K10643; EC 2.3.2.27]
  106353278: exosome complex component RRP41 homolog [K11600]
  106365102: exosome complex component RRP41 homolog [K11600]
  106402471: exosome complex component RRP41 homolog [K11600]
  106413798: exosome complex component RRP41 homolog isoform X1 [K11600]
  106386554: general negative regulator of transcription subunit 3-like isoform X1 [K12580]
  106387776: CCR4-NOT transcription complex subunit 3 isoform X1 [K12580]
  106391346: CCR4-NOT transcription complex subunit 3 isoform X1 [K12580]
  106433726: CCR4-NOT transcription complex subunit 3 isoform X1 [K12580]
  106433776: CCR4-NOT transcription complex subunit 3-like isoform X1 [K12580]
  106347687: probable CCR4-associated factor 1 homolog 9 [K12581]
  106351368: probable CCR4-associated factor 1 homolog 7 [K12581]
  106354824: probable CCR4-associated factor 1 homolog 6 [K12581]
  106363165: putative CCR4-associated factor 1 homolog 4 [K12581]
  106371662: probable CCR4-associated factor 1 homolog 11 [K12581]
  106372440: probable CCR4-associated factor 1 homolog 10 [K12581]
  106381560: probable CCR4-associated factor 1 homolog 6 [K12581]
  106384754: probable CCR4-associated factor 1 homolog 11 [K12581]
  106386952: probable CCR4-associated factor 1 homolog 11 [K12581]
  106392717: probable CCR4-associated factor 1 homolog 7 [K12581]
  106396709: probable CCR4-associated factor 1 homolog 7 [K12581]
  106396867: probable CCR4-associated factor 1 homolog 7 [K12581]
  106409881: probable CCR4-associated factor 1 homolog 5 [K12581]
  106415634: probable CCR4-associated factor 1 homolog 10 [K12581]
  106419568: probable CCR4-associated factor 1 homolog 11 [K12581]
  106420119: LOW QUALITY PROTEIN: probable CCR4-associated factor 1 homolog 1 [K12581]
  106425073: probable CCR4-associated factor 1 homolog 9 [K12581]
  106427348: probable CCR4-associated factor 1 homolog 11 [K12581]
  106429712: probable CCR4-associated factor 1 homolog 6 [K12581]
  106430762: probable CCR4-associated factor 1 homolog 6 [K12581]
  106438373: probable CCR4-associated factor 1 homolog 11 [K12581]
  106442845: probable CCR4-associated factor 1 homolog 5 [K12581]
  106442846: probable CCR4-associated factor 1 homolog 5 [K12581]
  106451331: probable CCR4-associated factor 1 homolog 7 [K12581]
  111198017: probable CCR4-associated factor 1 homolog 10 [K12581]
  111210608: probable CCR4-associated factor 1 homolog 10 [K12581]
  111211454: probable CCR4-associated factor 1 homolog 5 [K12581]
  125577598: probable CCR4-associated factor 1 homolog 5 [K12581]
  125586953: probable CCR4-associated factor 1 homolog 5 [K12581]
  106366378: exosome complex exonuclease RRP44 homolog A [K12585; EC 3.1.13.-]
  106401403: exosome complex exonuclease RRP44 homolog A [K12585; EC 3.1.13.-]
  106416653: exosome complex component RRP43 [K12586]
  106435838: exosome complex component RRP43 [K12586]
  106376109: exosome complex component RRP41-like [K12587]
  106445923: exosome complex component RRP41-like [K12587]
  106401927: exosome complex component RRP42-like isoform X2 [K12589]
  106427881: exosome complex component RRP42 [K12589]
  106452880: exosome complex component RRP42-like [K12589]
  125587739: exosome complex component RRP42-like [K12589]
  106347531: exosome complex exonuclease RRP46 homolog [K12590]
  106407409: exosome complex exonuclease RRP46 homolog [K12590]
  106384870: protein RRP6-like 2 isoform X2 [K12591; EC 3.1.13.-]
  106411655: protein RRP6-like 1 isoform X2 [K12591; EC 3.1.13.-]
  106415808: protein RRP6-like 2 isoform X2 [K12591; EC 3.1.13.-]
  106436830: protein RRP6-like 1 isoform X2 [K12591; EC 3.1.13.-]
  125605519: protein RRP6-like 2 isoform X1 [K12591; EC 3.1.13.-]
  106348512: nuclear nucleic acid-binding protein C1D isoform X1 [K12592]
  106365909: nuclear nucleic acid-binding protein C1D isoform X1 [K12592]
  106365994: nuclear nucleic acid-binding protein C1D [K12592]
  106410889: uncharacterized protein LOC106410889 isoform X2 [K12592]
  106360100: uncharacterized protein LOC106360100 [K12593]
  BNAC02G09980D (106417336): uncharacterized protein BNAC02G09980D [K12593]
  106418388: uncharacterized protein LOC106418388 [K12593]
  106420492: uncharacterized protein LOC106420492 [K12593]
  106373695: DExH-box ATP-dependent RNA helicase DExH9-like [K12598; EC 5.6.2.6]
  106376939: DExH-box ATP-dependent RNA helicase DExH9-like isoform X1 [K12598; EC 5.6.2.6]
  106418603: DExH-box ATP-dependent RNA helicase DExH9 [K12598; EC 5.6.2.6]
  106434706: DExH-box ATP-dependent RNA helicase DExH9 [K12598; EC 5.6.2.6]
  106452760: DExH-box ATP-dependent RNA helicase DExH10 [K12598; EC 5.6.2.6]
  111197833: DExH-box ATP-dependent RNA helicase DExH10 [K12598; EC 5.6.2.6]
  106347561: DExH-box ATP-dependent RNA helicase DExH11 isoform X1 [K12599; EC 5.6.2.6]
  106352753: DExH-box ATP-dependent RNA helicase DExH11-like [K12599; EC 5.6.2.6]
  106421669: tetratricopeptide repeat protein SKI3 [K12600]
  106427344: tetratricopeptide repeat protein SKI3 [K12600]
  106361162: WD repeat-containing protein VIP3 [K12602]
  106388756: WD repeat-containing protein VIP3 [K12602]
  106390074: WD repeat-containing protein VIP3-like [K12602]
  106418160: WD repeat-containing protein VIP3 [K12602]
  106345533: carbon catabolite repressor protein 4 homolog 4 isoform X1 [K12603; EC 3.1.13.4]
  106351701: carbon catabolite repressor protein 4 homolog 4-like [K12603; EC 3.1.13.4]
  106353185: carbon catabolite repressor protein 4 homolog 2 [K12603; EC 3.1.13.4]
  106353187: carbon catabolite repressor protein 4 homolog 1 [K12603; EC 3.1.13.4]
  106364593: carbon catabolite repressor protein 4 homolog 4-like isoform X1 [K12603; EC 3.1.13.4]
  106368145: carbon catabolite repressor protein 4 homolog 2-like [K12603; EC 3.1.13.4]
  106396318: carbon catabolite repressor protein 4 homolog 2 [K12603; EC 3.1.13.4]
  106401249: carbon catabolite repressor protein 4 homolog 4 [K12603; EC 3.1.13.4]
  106415824: carbon catabolite repressor protein 4 homolog 2 [K12603; EC 3.1.13.4]
  106418709: carbon catabolite repressor protein 4 homolog 1 [K12603; EC 3.1.13.4]
  106428246: carbon catabolite repressor protein 4 homolog 2 [K12603; EC 3.1.13.4]
  106432620: carbon catabolite repressor protein 4 homolog 2 [K12603; EC 3.1.13.4]
  106370831: CCR4-NOT transcription complex subunit 1-like isoform X1 [K12604]
  106426027: CCR4-NOT transcription complex subunit 1-like isoform X2 [K12604]
  106431742: CCR4-NOT transcription complex subunit 1 [K12604]
  106434149: CCR4-NOT transcription complex subunit 1 isoform X1 [K12604]
  106452420: CCR4-NOT transcription complex subunit 1 isoform X1 [K12604]
  111203605: CCR4-NOT transcription complex subunit 1 isoform X1 [K12604]
  111207780: CCR4-NOT transcription complex subunit 1-like isoform X1 [K12604]
  106346388: probable NOT transcription complex subunit VIP2 isoform X3 [K12605]
  106360268: probable NOT transcription complex subunit VIP2 [K12605]
  106385420: probable NOT transcription complex subunit VIP2 isoform X1 [K12605]
  106386841: probable NOT transcription complex subunit VIP2 isoform X1 [K12605]
  106415647: probable NOT transcription complex subunit VIP2 [K12605]
  106433210: LOW QUALITY PROTEIN: probable NOT transcription complex subunit VIP2 [K12605]
  106436229: probable NOT transcription complex subunit VIP2 [K12605]
  106441122: probable NOT transcription complex subunit VIP2 isoform X1 [K12605]
  106352940: CCR4-NOT transcription complex subunit 9-like isoform X3 [K12606]
  106370617: CCR4-NOT transcription complex subunit 9 [K12606]
  106372381: CCR4-NOT transcription complex subunit 9 [K12606]
  106383009: CCR4-NOT transcription complex subunit 9 [K12606]
  106401806: CCR4-NOT transcription complex subunit 9 [K12606]
  106431906: CCR4-NOT transcription complex subunit 9-like [K12606]
  106435563: CCR4-NOT transcription complex subunit 9 [K12606]
  106443438: CCR4-NOT transcription complex subunit 9-like [K12606]
  106451861: CCR4-NOT transcription complex subunit 9 isoform X2 [K12606]
  106454713: CCR4-NOT transcription complex subunit 9 [K12606]
  106454821: CCR4-NOT transcription complex subunit 9-like [K12606]
  125603095: CCR4-NOT transcription complex subunit 9-like isoform X1 [K12606]
  106387380: CCR4-NOT transcription complex subunit 10-like isoform X1 [K12607]
  106393763: CCR4-NOT transcription complex subunit 10-like [K12607]
  111205350: CCR4-NOT transcription complex subunit 10 [K12607]
  125607867: CCR4-NOT transcription complex subunit 10-like isoform X1 [K12607]
  106402276: ABC transporter I family member 19 [K12608]
  106416513: ABC transporter I family member 21 [K12608]
  106433562: ABC transporter I family member 20 [K12608]
  111200407: ABC transporter I family member 19-like [K12608]
  125577912: ABC transporter I family member 21 [K12608]
  125605109: ABC transporter I family member 20 [K12608]
  106346339: mRNA-decapping enzyme-like protein [K12611; EC 3.-.-.-]
  106362281: mRNA-decapping enzyme-like protein isoform X1 [K12611; EC 3.-.-.-]
  106377036: mRNA-decapping enzyme-like protein [K12611; EC 3.-.-.-]
  106415231: mRNA-decapping enzyme-like protein [K12611; EC 3.-.-.-]
  106433204: mRNA-decapping enzyme-like protein [K12611; EC 3.-.-.-]
  125578615: mRNA-decapping enzyme-like protein [K12611; EC 3.-.-.-]
  106372284: mRNA-decapping enzyme subunit 2 [K12613; EC 3.6.1.62]
  106379641: mRNA-decapping enzyme subunit 2-like [K12613; EC 3.6.1.62]
  106384278: mRNA-decapping enzyme subunit 2 [K12613; EC 3.6.1.62]
  106395904: mRNA-decapping enzyme subunit 2-like [K12613; EC 3.6.1.62]
  106449614: mRNA-decapping enzyme subunit 2-like [K12613; EC 3.6.1.62]
  106449615: mRNA-decapping enzyme subunit 2-like [K12613; EC 3.6.1.62]
  106449616: mRNA-decapping enzyme subunit 2-like [K12613; EC 3.6.1.62]
  106449617: mRNA-decapping enzyme subunit 2-like [K12613; EC 3.6.1.62]
  111205560: mRNA-decapping enzyme subunit 2 [K12613; EC 3.6.1.62]
  125579054: mRNA-decapping enzyme subunit 2-like [K12613; EC 3.6.1.62]
  125586258: mRNA-decapping enzyme subunit 2-like [K12613; EC 3.6.1.62]
  125607930: mRNA-decapping enzyme subunit 2-like [K12613; EC 3.6.1.62]
  106353262: DEAD-box ATP-dependent RNA helicase 12-like [K12614; EC 5.6.2.7]
  106365528: DEAD-box ATP-dependent RNA helicase 8 [K12614; EC 5.6.2.7]
  106388713: DEAD-box ATP-dependent RNA helicase 8 [K12614; EC 5.6.2.7]
  106392036: DEAD-box ATP-dependent RNA helicase 6 isoform X1 [K12614; EC 5.6.2.7]
  106411846: DEAD-box ATP-dependent RNA helicase 12 isoform X2 [K12614; EC 5.6.2.7]
  106416227: DEAD-box ATP-dependent RNA helicase 12 [K12614; EC 5.6.2.7]
  106438601: DEAD-box ATP-dependent RNA helicase 8-like [K12614; EC 5.6.2.7]
  106452176: DEAD-box ATP-dependent RNA helicase 6 [K12614; EC 5.6.2.7]
  125577641: DEAD-box ATP-dependent RNA helicase 8 [K12614; EC 5.6.2.7]
  106372547: enhancer of mRNA-decapping protein 4 isoform X1 [K12616]
  106452332: enhancer of mRNA-decapping protein 4 [K12616]
  106346757: protein PAT1 homolog [K12617]
  106352813: protein PAT1 homolog 1-like [K12617]
  106353417: protein PAT1 homolog [K12617]
  106354764: protein PAT1 homolog [K12617]
  106365593: protein PAT1 homolog [K12617]
  106369215: protein PAT1 homolog 2-like [K12617]
  106372716: protein PAT1 homolog 2 [K12617]
  106405856: protein PAT1 homolog [K12617]
  106418214: protein PAT1 homolog 1 [K12617]
  106453826: protein PAT1 homolog 1-like isoform X1 [K12617]
  111202357: protein PAT1 homolog 1 [K12617]
  125576397: protein PAT1 homolog [K12617]
  125602342: protein PAT1 homolog 1-like [K12617]
  106349525: 5'-3' exoribonuclease 2 isoform X3 [K12619; EC 3.1.13.-]
  106390968: 5'-3' exoribonuclease 3 isoform X2 [K12619; EC 3.1.13.-]
  106397301: 5'-3' exoribonuclease 3-like [K12619; EC 3.1.13.-]
  106405800: 5'-3' exoribonuclease 3 isoform X1 [K12619; EC 3.1.13.-]
  106421638: 5'-3' exoribonuclease 3 isoform X1 [K12619; EC 3.1.13.-]
  106365290: sm-like protein LSM1A [K12620]
  106365347: sm-like protein LSM1A [K12620]
  106375106: sm-like protein LSM1B [K12620]
  106380532: sm-like protein LSM1B [K12620]
  106391190: sm-like protein LSM1B [K12620]
  106439350: sm-like protein LSM1B [K12620]
  106452252: sm-like protein LSM1B [K12620]
  111215720: sm-like protein LSM1B [K12620]
  106399363: sm-like protein LSM2 [K12621]
  106399418: sm-like protein LSM2 [K12621]
  106401226: sm-like protein LSM2 [K12621]
  106423004: sm-like protein LSM2 [K12621]
  106351611: sm-like protein LSM3A [K12622]
  106353502: sm-like protein LSM3B [K12622]
  106353517: sm-like protein LSM3B [K12622]
  106354647: sm-like protein LSM3B [K12622]
  106376728: sm-like protein LSM3B [K12622]
  106397672: sm-like protein LSM3B [K12622]
  125589161: sm-like protein LSM3B [K12622]
  106348688: sm-like protein LSM4 [K12623]
  106382218: sm-like protein LSM4 [K12623]
  111200843: sm-like protein LSM4 [K12623]
  125575912: sm-like protein LSM4 [K12623]
  125593287: sm-like protein LSM4 [K12623]
  106363977: sm-like protein LSM5 [K12624]
  106382479: sm-like protein LSM5 [K12624]
  106403204: sm-like protein LSM5 [K12624]
  106428135: sm-like protein LSM5 [K12624]
  106353142: sm-like protein LSM36B [K12625]
  106368431: sm-like protein LSM6A [K12625]
  106396814: sm-like protein LSM6A [K12625]
  106406610: sm-like protein LSM36B [K12625]
  106445123: sm-like protein LSM6A [K12625]
  106389258: sm-like protein LSM7 [K12626]
  106414139: sm-like protein LSM7 [K12626]
  106451758: sm-like protein LSM7 [K12626]
  111208307: sm-like protein LSM7 [K12626]
  106379447: sm-like protein LSM8 [K12627]
  106381832: sm-like protein LSM8 isoform X2 [K12627]
  106426215: sm-like protein LSM8 [K12627]
  111199285: sm-like protein LSM8 [K12627]
  125596356: sm-like protein LSM8 isoform X1 [K12627]
  106345734: probable RNA-binding protein 19 [K13126]
  106349690: polyadenylate-binding protein 8 [K13126]
  106354168: polyadenylate-binding protein 5 [K13126]
  106357041: polyadenylate-binding protein 5 [K13126]
  106358331: polyadenylate-binding protein 2 isoform X1 [K13126]
  106361048: polyadenylate-binding protein 2 [K13126]
  106361076: polyadenylate-binding protein 2-like [K13126]
  106367844: LOW QUALITY PROTEIN: 30S ribosomal protein 2, chloroplastic [K13126]
  106368650: polyadenylate-binding protein 4-like isoform X1 [K13126]
  106370353: polyadenylate-binding protein 2-like [K13126]
  106380470: polyadenylate-binding protein 2-like [K13126]
  106381077: polyadenylate-binding protein 5-like [K13126]
  106388866: probable RNA-binding protein 19 [K13126]
  106390715: 30S ribosomal protein 2, chloroplastic [K13126]
  106391056: polyadenylate-binding protein 4 [K13126]
  106402581: 30S ribosomal protein 2, chloroplastic [K13126]
  106402595: 30S ribosomal protein 2, chloroplastic-like [K13126]
  106404200: nucleolin-like [K13126]
  106405233: polyadenylate-binding protein, cytoplasmic and nuclear [K13126]
  106405950: polyadenylate-binding protein 8 [K13126]
  106415397: polyadenylate-binding protein 4 [K13126]
  106417220: polyadenylate-binding protein 8 [K13126]
  106418493: polyadenylate-binding protein 2-like [K13126]
  106421407: polyadenylate-binding protein 5-like [K13126]
  106421516: polyadenylate-binding protein, cytoplasmic and nuclear isoform X2 [K13126]
  106422523: probable RNA-binding protein 19 [K13126]
  106425946: polyadenylate-binding protein 3 [K13126]
  106428339: polyadenylate-binding protein 8-like [K13126]
  106432291: polyadenylate-binding protein 5-like [K13126]
  106434221: polyadenylate-binding protein 3 [K13126]
  106439864: polyadenylate-binding protein 2-like [K13126]
  106445642: LOW QUALITY PROTEIN: polyadenylate-binding protein 2 [K13126]
  106446466: polyadenylate-binding protein 4-like [K13126]
  106452213: polyadenylate-binding protein 6 [K13126]
  106454018: polyadenylate-binding protein 6-like [K13126]
  111200716: polyadenylate-binding protein 1-like [K13126]
  111204605: polyadenylate-binding protein 2-like isoform X1 [K13126]
  111215162: uncharacterized protein LOC111215162 isoform X1 [K13126]
  125578426: 30S ribosomal protein 2, chloroplastic-like [K13126]
  125596826: polyadenylate-binding protein 2-like [K13126]
  106348377: DExH-box ATP-dependent RNA helicase DExH6 [K14442; EC 5.6.2.6]
  106349439: DExH-box ATP-dependent RNA helicase DExH5, mitochondrial [K14442; EC 5.6.2.6]
  106382089: DExH-box ATP-dependent RNA helicase DExH3 [K14442; EC 5.6.2.6]
  106388140: DExH-box ATP-dependent RNA helicase DExH1 [K14442; EC 5.6.2.6]
  106400644: DExH-box ATP-dependent RNA helicase DExH2 isoform X1 [K14442; EC 5.6.2.6]
  106401467: DExH-box ATP-dependent RNA helicase DExH5, mitochondrial [K14442; EC 5.6.2.6]
  106419343: DExH-box ATP-dependent RNA helicase DExH3 [K14442; EC 5.6.2.6]
  106426380: DExH-box ATP-dependent RNA helicase DExH6-like [K14442; EC 5.6.2.6]
  106440643: DExH-box ATP-dependent RNA helicase DExH3-like [K14442; EC 5.6.2.6]
  106451403: DExH-box ATP-dependent RNA helicase DExH6 [K14442; EC 5.6.2.6]
  111216220: DExH-box ATP-dependent RNA helicase DExH3 [K14442; EC 5.6.2.6]
  125601278: DExH-box ATP-dependent RNA helicase DExH5, mitochondrial-like [K14442; EC 5.6.2.6]
  125606449: DExH-box ATP-dependent RNA helicase DExH1-like [K14442; EC 5.6.2.6]
